Coenzyme metabolism > tetrahydrofolate metabolism > p-aminobenzoate biosynthesis > aminodeoxychorismate synthase
Chara braunii, MapMan bin assignment (PLAZA 5.0)

Identifier: 7.5.1.1
Parent bin: Coenzyme metabolism > tetrahydrofolate metabolism > p-aminobenzoate biosynthesis

Genes assigned to this bin (1):
- CBR_g2786
